L-tryptophan biosynthesis in Trichococcus pasteurii

Class: Amino-acid biosynthesis. Proteins placed by automatic annotation (unreviewed entries).

Sub-pathway: L-tryptophan from chorismate
Step 1 of 5: anthranilate synthase (EC 4.1.3.27). Genes: trpE (TPAS_3077, A0A1W1IK33)
  chorismate + L-glutamine = anthranilate + pyruvate + L-glutamate + H(+) [RHEA:21732]
Step 2 of 5: anthranilate phosphoribosyltransferase (EC 2.4.2.18). Genes: trpD (TPAS_924, A0A1W1IE02)
  N-(5-phospho-beta-D-ribosyl)anthranilate + diphosphate = 5-phospho-alpha-D-ribose 1-diphosphate + anthranilate [RHEA:11768]
Step 3 of 5: phosphoribosylanthranilate isomerase (EC 5.3.1.24). Genes: trpF (TPAS_926, A0A1W1IE12)
  N-(5-phospho-beta-D-ribosyl)anthranilate = 1-(2-carboxyphenylamino)-1-deoxy-D-ribulose 5-phosphate [RHEA:21540]
Step 4 of 5: indole-3-glycerol-phosphate synthase (EC 4.1.1.48). Genes: trpC (TPAS_925, A0A1W1IEC6)
  1-(2-carboxyphenylamino)-1-deoxy-D-ribulose 5-phosphate + H(+) = (1S,2R)-1-C-(indol-3-yl)glycerol 3-phosphate + CO2 + H2O [RHEA:23476]
Step 5 of 5: tryptophan synthase (EC 4.2.1.20). Genes: trpA (TPAS_928, A0A1W1IE27), trpB (TPAS_927, A0A1W1IEB1)
  (1S,2R)-1-C-(indol-3-yl)glycerol 3-phosphate + L-serine = D-glyceraldehyde 3-phosphate + L-tryptophan + H2O [RHEA:10532]
